Pyruvate metabolism - Aliiphycobium algicola
KEGG pathway aalc00620
Organism: Aliiphycobium algicola (Prokaryotes > Bacteria > Alphaproteobacteria > Aliiphycobium)
Genes are placed on KEGG's reference pathway by orthology. The organism may not use every step.
Only part of this genome's gene assignments is listed here.
Class: Metabolism > Carbohydrate metabolism

Reactions:
* Enzyme N6-(dihydrolipoyl)lysine <=> Enzyme N6-(lipoyl)lysine. Enzyme N6-(dihydrolipoyl)lysine + NAD+ <=> Enzyme N6-(lipoyl)lysine + NADH + H+ (R07618, EC 1.8.1.4). Catalysed by dihydrolipoyl dehydrogenase: lpdA (U5922_008120).
* Phosphoenolpyruvate => Pyruvate. ATP + Pyruvate <=> ADP + Phosphoenolpyruvate (R00200, EC 2.7.1.40). Catalysed by pyruvate kinase: pyk (U5922_016575).
* Acetate <=> Acetyl adenylate. ATP + Acetate <=> Diphosphate + Acetyl adenylate (R00316, EC 6.2.1.1). Catalysed by acetyl-CoA synthetase: acs (U5922_007080).
* Acetyl adenylate <=> Acetyl-CoA. Acetyl adenylate + CoA <=> AMP + Acetyl-CoA (R00236, EC 6.2.1.1). Catalysed by acetyl-CoA synthetase: acs.
* Acetyl-CoA => Malonyl-CoA. ATP + Acetyl-CoA + HCO3- <=> ADP + Orthophosphate + Malonyl-CoA (R00742, EC 6.4.1.2). Catalysed by acetyl-CoA carboxylase, biotin carboxylase subunit: accC (U5922_007105).
* Phosphoenolpyruvate => Pyruvate. Nucleoside triphosphate + Pyruvate <=> NDP + Phosphoenolpyruvate (R02320, EC 2.7.1.40). Catalysed by pyruvate kinase: pyk.
* (S)-Malate <=> Fumarate. (S)-Malate <=> Fumarate + H2O (R01082, EC 4.2.1.2). Catalysed by fumarate hydratase, class II: fumC (U5922_008030).
